Organism: Mus musculus (translated from human by orthology)

Regulation collected from pathway and interaction resources:
Phosphorylation at Ser1380 by Mark2 [PhosphoSite, REACH, SIGNOR, Sparser, dbPTM; PMID 20194617, 24244223]
Phosphorylation at Ser1409 by Mark2 [PhosphoSite, REACH, SIGNOR, Sparser, dbPTM; PMID 20194617, 24244223, 17525332, 19690332]

Target: Kif13b
Identifier: E9Q4K7